A KEGG organism pathway
Organism: Sphingomonas hengshuiensis (Prokaryotes > Bacteria > Alphaproteobacteria > Sphingomonas)
Derived from the reference map by orthology, which does not show that the pathway is active here.

Reactions:
L-Asparaginyl-tRNA(Asn) => L-Aspartyl-tRNA(Asn). L-Asparaginyl-tRNA(Asn) + L-Glutamate + Orthophosphate + ADP <=> L-Aspartyl-tRNA(Asn) + L-Glutamine + ATP + H2O (R04212, EC 6.3.5.6). Catalysed by aspartyl-tRNA(Asn)/glutamyl-tRNA(Gln) amidotransferase subunit A: gatA (TS85_11815); aspartyl-tRNA(Asn)/glutamyl-tRNA(Gln) amidotransferase subunit B: gatB (TS85_11800); aspartyl-tRNA(Asn)/glutamyl-tRNA(Gln) amidotransferase subunit C: TS85_11820.
Glutaminyl-tRNA => L-Glutamyl-tRNA(Gln). Glutaminyl-tRNA + L-Glutamate + Orthophosphate + ADP <=> L-Glutamyl-tRNA(Gln) + L-Glutamine + ATP + H2O (R03905, EC 6.3.5.7). Catalysed by aspartyl-tRNA(Asn)/glutamyl-tRNA(Gln) amidotransferase subunit A: gatA; aspartyl-tRNA(Asn)/glutamyl-tRNA(Gln) amidotransferase subunit B: gatB; aspartyl-tRNA(Asn)/glutamyl-tRNA(Gln) amidotransferase subunit C: TS85_11820.
L-Glutamate => L-Glutamyl-tRNA(Glu). tRNA(Glu) + L-Glutamate + ATP <=> L-Glutamyl-tRNA(Glu) + Diphosphate + AMP (R05578, EC 6.1.1.17). Catalysed by glutamyl-tRNA synthetase: TS85_08595, TS85_19815.

Other genes on the map:
TS85_00015: tRNA-Ala [K14218]
TS85_02885: tRNA-Ala [K14218]
TS85_16145: tRNA-Ala [K14218]
TS85_21195: tRNA-Ala [K14218]
TS85_01745: tRNA-Arg [K14219]
TS85_06685: tRNA-Arg [K14219]
TS85_07675: tRNA-Arg [K14219]
TS85_12730: tRNA-Arg [K14219]
TS85_08685: tRNA-Asn [K14220]
TS85_08980: tRNA-Asp [K14221]
TS85_06615: tRNA-Cys [K14222]
TS85_12420: tRNA-Gln [K14223]
TS85_21100: tRNA-Gln [K14223]
TS85_04070: tRNA-Glu [K14224]
TS85_05395: tRNA-Glu [K14224]
TS85_12605: tRNA-Gly [K14225]
TS85_16615: tRNA-Gly [K14225]
TS85_20385: tRNA-Gly [K14225]
TS85_11680: tRNA-His [K14226]
TS85_00010: tRNA-Ile [K14227]
TS85_21190: tRNA-Ile [K14227]
TS85_02840: tRNA-Leu [K14228]
TS85_11760: tRNA-Leu [K14228]
TS85_13420: tRNA-Leu [K14228]
TS85_19675: tRNA-Leu [K14228]
TS85_21025: tRNA-Leu [K14228]
TS85_05830: tRNA-Lys [K14229]
TS85_21635: tRNA-Lys [K14229]
TS85_00030: tRNA-Met [K14230]
TS85_04110: tRNA-Met [K14230]
TS85_11615: tRNA-Met [K14230]
TS85_21210: tRNA-Met [K14230]
TS85_01060: tRNA-Phe [K14231]
TS85_02180: tRNA-Pro [K14232]
TS85_04115: tRNA-Pro [K14232]
TS85_10660: tRNA-Pro [K14232]
TS85_05490: tRNA-Ser [K14233]
TS85_07210: tRNA-Ser [K14233]
TS85_16950: tRNA-Ser [K14233]
TS85_20555: tRNA-Ser [K14233]
TS85_01295: tRNA-Thr [K14234]
TS85_12935: tRNA-Thr [K14234]
TS85_22550: tRNA-Thr [K14234]
TS85_10170: tRNA-Trp [K14235]
TS85_16400: tRNA-Tyr [K14236]
TS85_11725: tRNA-Val [K14237]
TS85_15910: tRNA-Val [K14237]
TS85_17380: tRNA-Val [K14237]

The pathway described above: Aminoacyl-tRNA biosynthesis - Sphingomonas hengshuiensis
KEGG pathway sphi00970
Class: Genetic Information Processing > Translation
